# Protein translocation > mitochondrion > outer mitochondrion membrane TOM translocation system > component Tom40

Organism: Eragrostis curvula
Source: MapMan bin assignment (PLAZA 5.0)

Genes assigned to this bin (3):
- EJB05_06839
- EJB05_32394
- EJB05_50253

Identifier: 23.2.1.6
Parent bin: Protein translocation > mitochondrion > outer mitochondrion membrane TOM translocation system
